Adenosylcobalamin biosynthesis in Phaeobacter gallaeciensis

Class: Cofactor biosynthesis. Proteins placed by automatic annotation (unreviewed entries).

Sub-pathway: cob(II)yrinate a,c-diamide from precorrin-2 (aerobic route)
Step 9 of 10: hydrogenobyrinic acid a,c-diamide synthase (glutamine-hydrolyzing) (EC 6.3.5.9). Genes: cobB-cbiA (JL2886_01217, A0A1B0ZPX2)
  hydrogenobyrinate + 2 L-glutamine + 2 ATP + 2 H2O = hydrogenobyrinate a,c-diamide + 2 L-glutamate + 2 ADP + 2 phosphate + 2 H(+) [RHEA:12544]

Sub-pathway: adenosylcobalamin from cob(II)yrinate a,c-diamide
Step 2 of 7: corrinoid adenosyltransferase (EC 2.5.1.17). Genes: JL2886_01639 (A0A1B0ZQW0)
  2 cob(II)yrinate a,c diamide + reduced [electron-transfer flavoprotein] + 2 ATP = 2 adenosylcob(III)yrinate a,c-diamide + 2 triphosphate + oxidized [electron-transfer flavoprotein] + 3 H(+) [RHEA:11528]
  2 cob(II)alamin + reduced [electron-transfer flavoprotein] + 2 ATP = 2 adenosylcob(III)alamin + 2 triphosphate + oxidized [electron-transfer flavoprotein] + 3 H(+) [RHEA:28671]
Step 2 of 7: corrinoid adenosyltransferase (EC 2.5.1.17). Genes: JL2886_01205 (A0A1B0ZPM3)
  2 cob(II)alamin + reduced [electron-transfer flavoprotein] + 2 ATP = 2 adenosylcob(III)alamin + 2 triphosphate + oxidized [electron-transfer flavoprotein] + 3 H(+) [RHEA:28671]
  2 cob(II)yrinate a,c diamide + reduced [electron-transfer flavoprotein] + 2 ATP = 2 adenosylcob(III)yrinate a,c-diamide + 2 triphosphate + oxidized [electron-transfer flavoprotein] + 3 H(+) [RHEA:11528]
Step 5 of 7: adenosylcobinamide-phosphate guanylyltransferase (EC 2.7.7.62); adenosylcobinamide kinase (EC 2.7.1.156). Genes: cobP,cobU (JL2886_03139, A0A1B0ZV25)
  adenosylcob(III)inamide phosphate + GTP + H(+) = adenosylcob(III)inamide-GDP + diphosphate [RHEA:22712]
  adenosylcob(III)inamide + GTP = adenosylcob(III)inamide phosphate + GDP + H(+) [RHEA:15765]
  adenosylcob(III)inamide + ATP = adenosylcob(III)inamide phosphate + ADP + H(+) [RHEA:15769]
Step 7 of 7: adenosylcobinamide-GDP ribazoletransferase (EC 2.7.8.26). Genes: cobS (JL2886_03429, A0A1B0ZVQ1)
  alpha-ribazole 5'-phosphate + adenosylcob(III)inamide-GDP = adenosylcob(III)alamin 5'-phosphate + GMP + H(+) [RHEA:23560]
  alpha-ribazole + adenosylcob(III)inamide-GDP = adenosylcob(III)alamin + GMP + H(+) [RHEA:16049]

Not placed at a step:
Other members. Genes: cobQ (JL2886_00896, A0A1B0ZNU9), JL2886_01212 (A0A1B0ZPL8), cobI-cbiL (JL2886_01211, A0A1B0ZPL9), cobM,cbiF (JL2886_01216, A0A1B0ZPP6), cobL (JL2886_01214, A0A1B0ZPR4), JL2886_01210 (A0A1B0ZPU6), cobK,cbiJ (JL2886_01213, A0A1B0ZPX6), cbiB,cobD (JL2886_01686, A0A1B0ZR84)
